# Lipid metabolism > fatty acid biosynthesis > citrate shuttle > cytosolic NAD-dependent malate dehydrogenase

Organism: Salvia bowleyana
Source: MapMan bin assignment (PLAZA 5.0)

Genes assigned to this bin (3):
- SalBow3G0767
- SalBow3G1141
- SalBow5G3911

Identifier: 5.1.1.3
Parent bin: Lipid metabolism > fatty acid biosynthesis > citrate shuttle
